Organism: Saprospira grandis str. Lewin. Proteins placed by automatic annotation (unreviewed entries).

Sub-pathway: glycine from L-serine
Step 1 of 1: glycine hydroxymethyltransferase (EC 2.1.2.1). Genes: glyA (SGRA_0003, H6L3R3)
  (6R)-5,10-methylene-5,6,7,8-tetrahydrofolate + glycine + H2O = (6S)-5,6,7,8-tetrahydrofolate + L-serine [RHEA:15481]

Pathway: glycine biosynthesis (amino-acid biosynthesis) in Saprospira grandis str. Lewin.
